Phosphotransferase system (PTS) - Rhodococcoides fascians D188
KEGG pathway rfa02060
Organism: Rhodococcoides fascians D188 (Prokaryotes > Bacteria > Actinomycetota > Rhodococcoides)
Derived from the reference map by orthology, which does not show that the pathway is active here.
Class: Environmental Information Processing > Membrane transport

The phosphoenolpyruvate (PEP)-dependent phosphotransferase system (PTS) is a major mechanism used by bacteria for uptake of carbohydrates, particularly hexoses, hexitols, and disaccharides, where the source of energy is from PEP. The PTS consists of two general components, enzyme I (EI) and histidine phosphocarrier protein (HPr), and of membrane-bound sugar specific permeases (enzymes II). Each enzyme II (EII) complex consists of one or two hydrophobic integral membrane domains (domains C and D) and two hydrophilic domains (domains A and B). EII complexes may exist as distinct proteins or as a single multidomain protein. The PTS catalyzes the uptake of carbohydrates and their conversion into their respective phosphoesters during transport. There are four successive phosphoryl transfers in the PTS. Initial autophosphorylation of EI, using PEP as a substrate, is followed by transfer of the phosphoryl group from EI to HPr. EIIA catalyzes the self-phosphoryl transfer from HPr after which the phosphoryl group is transferred to histidine or cysteine residues of EIIB. The sugar is transported through the membrane-bound EIIC and is phosphorylated by the appropriate sugar-specific EIIB.

## Interactions and regulation (reference wiring, genes placed by orthology)
  ptsI activates ptsH by phosphorylation.
  ptsH activates crr and ptsG by phosphorylation.
  crr is linked to D-Glucose 6-phosphate (relation type not given).
  ptsG is linked to N-Acetyl-D-glucosamine 6-phosphate (relation type not given).
  crr is linked to Maltose 6'-phosphate/D-Glucose 6-phosphate (relation type not given).
  crr is linked to Arbutin 6-phosphate/Salicin 6-phosphate/6-Phospho-beta-D-glucosyl-(1,4)-D-glucose (relation type not given).
  crr is linked to N-Acetylmuramic acid 6-phosphate (relation type not given).
  crr is linked to alpha,alpha'-Trehalose 6-phosphate (relation type not given).
  ptsH activates fruA by phosphorylation.
  D-Glucose is linked to crr (relation type not given).
  lacC/pfkB is linked to beta-D-Fructose 1,6-bisphosphate (relation type not given).
  N-Acetyl-D-glucosamine is linked to ptsG (relation type not given).
  Maltose/D-Glucose is linked to crr (relation type not given).
  Arbutin/Salicin/Cellobiose is linked to crr (relation type not given).
  alpha,alpha-Trehalose is linked to crr (relation type not given).
  N-Acetylmuramate is linked to crr (relation type not given).

## Genes
  ptsI (A3L23_04513): Phosphoenolpyruvate-protein phosphotransferase [K08483; EC 2.7.3.9]
  ptsH (A3L23_04517): Phosphocarrier protein HPr [K02784]
  crr (A3L23_03243): Glucose-specific phosphotransferase enzyme IIA component [K02777; EC 2.7.1.-]
  ptsG (A3L23_03245): PTS system glucose-specific EIICB component [K02804; EC 2.7.1.193]
  fruA (A3L23_04516): PTS system fructose-specific EIIABC component [K02770; EC 2.7.1.202]
  lacC (A3L23_02449): Tagatose-6-phosphate kinase [K00882; EC 2.7.1.56]
  pfkB (A3L23_04515): ATP-dependent 6-phosphofructokinase isozyme 2 [K00882; EC 2.7.1.56]
